mTOR signaling pathway - Polyergus mexicanus
KEGG pathway pmec04150
Organism: Polyergus mexicanus (Eukaryotes > Animals > Insects > Hymenoptera)
Derived from the reference map by orthology, which does not show that the pathway is active here.
Class: Environmental Information Processing > Signal transduction

## Interactions and regulation (reference wiring, genes placed by orthology)
- Key: -> activation, -| inhibition, => induced expression, =| repressed expression, --- binding, -+- dissociation, ..> indirect effect, -/- lost interaction, ... state change.
- Mio group (Mio, Nup44a, Wdr24, Wdr59, Sec13) -| Iml1/Nprl2
- Iml1/Nprl2 -| Raga-b
- Raga-b --- Ragc-d
- Gb/Mnd --- Cd98hc
- AMP -> Ampkalpha
- Ampkalpha -> the complex of Tsc1/Gig + Tbc1d7 (phosphorylation)
- Ampkalpha -| Tor (phosphorylation)
- the complex of Tsc1/Gig + Tbc1d7 -| Rheb
- Rheb -> Tor
- Tor --- Lst8; Raptor; Tti1
- Tor -> Clip-190; Lpin; 138935837 [RPS6KB]/138939167 [RPS6KB] (phosphorylation)
- Tor -| Atg1 (phosphorylation)
- 138935837 [RPS6KB]/138939167 [RPS6KB] -> Eif4b; Rps6 (phosphorylation)
- the complex of Lkb1 + Mo25 -> Ampkalpha (phosphorylation)
- 138934560 [SLC38A9] -> Lamtor1 group (Lamtor1, Lamtor2, Lamtor3, Lamtor4, Lamtor5)
- Lamtor1 group -> the complex of Raga-b + Ragc-d
- the complex of Raga-b + Ragc-d -> Tor
- Vha55 group (Vha55, Vha44, Vha36-1, Vha26, Vha14-1, Vha13, Vhasfd, 138938027 [ATPeV1A], 138936980 [ATPeV1D]) -> Lamtor1 group
- 138943004 [FNIP2] --- 138932589 [FLCN]
- the complex of 138932589 [FLCN] + 138943004 [FNIP2] -> the complex of Raga-b + Ragc-d
- Skp2 -| Raga-b (ubiquitination)
- Wg group (Wg, Wnt10, 138932105 [WNT4], 138938883 [WNT5], 138940027 [WNT6], 138935632 [WNT7], 138935641 [WNT11]) -> the complex of Fz group (Fz, Fz2, 138936979 [FZD4], 138931763 [FZD9_10]) + Arr
- the complex of Fz group + Arr -> Dsh
- Dsh -| 138942847 [GSK3B]
- 138942847 [GSK3B] -> the complex of Tsc1/Gig + Tbc1d7 (phosphorylation)
- Fz group --- Arr
- Ikkbeta -| the complex of Tsc1/Gig + Tbc1d7 (phosphorylation)
- Drk -> Sos
- Sos -> Ras85d
- Ras85d -> Raf
- Raf -> Dsor1 (phosphorylation)
- Dsor1 -> Rl (phosphorylation)
- Rl -> 138932146 [RPS6KA] (phosphorylation)
- Rl -| the complex of Tsc1/Gig + Tbc1d7 (phosphorylation)
- 138932146 [RPS6KA] -| the complex of Tsc1/Gig + Tbc1d7 (phosphorylation)
- Pten -| Phosphatidylinositol-3,4,5-trisphosphate (phosphorylation)
- Phosphatidylinositol-3,4,5-trisphosphate -> Pdk1
- Pdk1 -> Akt (phosphorylation)
- Akt -| Pras40; the complex of Tsc1/Gig + Tbc1d7 (phosphorylation)
- Pras40 -| Raptor; Tor
- 138935837 [RPS6KB]/138939167 [RPS6KB] -| Chico (phosphorylation)
- Chico -> Pi3k92e/Pi3k21b (phosphorylation)
- Pi3k92e/Pi3k21b -> Phosphatidylinositol-3,4,5-trisphosphate
- Pi3k92e/Pi3k21b -> Tor (phosphorylation)
- Tor --- Rictor
- Tor -> Rho1; Pkc53e (phosphorylation)
- Rictor --- Sin1

## Genes
- Gb (138937002): (RefSeq) Y+L amino acid transporter 2 isoform X1 [K13780]
- Mnd (138940160): (RefSeq) large neutral amino acids transporter small subunit 2 [K13780]
- Cd98hc (138941126): (RefSeq) amino acid transporter heavy chain SLC3A1 [K06519]
- 138934560: neutral amino acid transporter 9 isoform X1 [K14995]
- 138938027: V-type proton ATPase catalytic subunit A [K02145; EC 7.1.2.2]
- Vha55 (138934988): (RefSeq) V-type proton ATPase subunit B [K02147]
- Vha44 (138933676): (RefSeq) V-type proton ATPase subunit C [K02148]
- 138936980: V-type proton ATPase subunit D-like isoform X1 [K02149]
- Vha36-1 (138937519): (RefSeq) V-type proton ATPase subunit D [K02149]
- Vha26 (138942248): (RefSeq) V-type proton ATPase subunit E [K02150]
- Vha14-1 (138936975): (RefSeq) V-type proton ATPase subunit F [K02151]
- Vha13 (138932239): (RefSeq) V-type proton ATPase subunit G [K02152]
- Vhasfd (138941485): (RefSeq) V-type proton ATPase subunit H isoform X1 [K02144]
- Lamtor1 (138943169): (RefSeq) ragulator complex protein LAMTOR1 [K20397]
- Lamtor2 (138939543): (RefSeq) ragulator complex protein LAMTOR2 [K20398]
- Lamtor3 (138932189): (RefSeq) ragulator complex protein LAMTOR3-A [K04370]
- Lamtor4 (138942242): (RefSeq) ragulator complex protein LAMTOR4 isoform X1 [K20399]
- Lamtor5 (138934824): (RefSeq) ragulator complex protein LAMTOR5 homolog [K16344]
- 138932589: folliculin-like [K09594]
- 138943004: folliculin-interacting protein 1 isoform X1 [K20401]
- Raga-b (138931692): (RefSeq) ras-related GTP-binding protein A [K16185]
- Ragc-d (138932993): (RefSeq) ras-related GTP-binding protein C [K16186]
- Mio (138938901): (RefSeq) GATOR2 complex protein MIOS isoform X1 [K20407]
- Nup44a (138942225): (RefSeq) nucleoporin SEH1 isoform X1 [K14299]
- Wdr24 (138942263): (RefSeq) GATOR2 complex protein WDR24 isoform X1 [K20408]
- Wdr59 (138936317): (RefSeq) GATOR2 complex protein WDR59 isoform X1 [K20409]
- Sec13 (138945041): (RefSeq) protein SEC13 homolog [K14004]
- Iml1 (138932218): (RefSeq) GATOR complex protein Iml1 isoform X1 [K20404]
- Nprl2 (138933411): (RefSeq) GATOR complex protein NPRL2 isoform X1 [K20405]
- Skp2 (138934369): (RefSeq) S-phase kinase-associated protein 2 isoform X1 [K03875]
- Raptor (138933101): (RefSeq) regulatory-associated protein of mTOR isoform X1 [K07204]
- Pras40 (138934624): (RefSeq) uncharacterized protein Pras40 [K16184]
- Tor (138939035): (RefSeq) serine/threonine-protein kinase mTOR isoform X1 [K07203; EC 2.7.11.1]
- Lst8 (138932251): (RefSeq) target of rapamycin complex subunit lst8 isoform X1 [K08266]
- Tti1 (138941469): (RefSeq) TELO2-interacting protein 1 homolog [K20403]
- Clip-190 (138933851): (RefSeq) CAP-Gly domain-containing linker protein 1 isoform X1 [K10421]
- Lpin (138933239): (RefSeq) phosphatidate phosphatase LPIN3 isoform X1 [K15728; EC 3.1.3.4]
- Atg1 (138942813): (RefSeq) serine/threonine-protein kinase unc-51 [K08269; EC 2.7.11.1]
- Eif4e4 (138932999): (RefSeq) eukaryotic translation initiation factor 4E isoform X1 [K03259]
- 138936893: eukaryotic translation initiation factor 4E type 2 isoform X1 [K03259]
- 138935837: ribosomal protein S6 kinase beta-1 isoform X1 [K04688; EC 2.7.11.1]
- 138939167: ribosomal protein S6 kinase beta-1 [K04688; EC 2.7.11.1]
- Eif4b (138940681): (RefSeq) eukaryotic translation initiation factor 4B [K03258]
- Rps6 (138940878): (RefSeq) small ribosomal subunit protein eS6 [K02991]
- Lkb1 (138934190): (RefSeq) serine/threonine-protein kinase STK11 isoform X1 [K07298; EC 2.7.11.1]
- Mo25 (138940513): (RefSeq) protein Mo25 isoform X1 [K08272]
- Ampkalpha (138932364): (RefSeq) 5'-AMP-activated protein kinase catalytic subunit alpha-2 isoform X1 [K07198; EC 2.7.11.31]
- Tsc1 (138941980): (RefSeq) hamartin isoform X1 [K07206]
- Gig (138934520): (RefSeq) tuberin [K07207]
- Tbc1d7 (138943591): (RefSeq) TBC1 domain family member 7 [K20396]
- Rheb (138937480): (RefSeq) GTP-binding protein Rheb homolog [K07208]
- Wg (138939658): (RefSeq) protein Wnt-1 [K03209]
- 138932105: protein Wnt-4 [K00408]
- 138938883: protein Wnt-5b [K00444]
- 138940027: protein Wnt-6 isoform X1 [K00445]
- 138935632: protein Wnt-7b isoform X1 [K00572]
- Wnt10 (138939870): (RefSeq) protein Wnt-10a [K01357]
- 138935641: protein Wnt-11b [K01384]
- Fz (138936995): (RefSeq) frizzled-7-B [K02432]
- 138936979: frizzled-4-like [K02354]
- Fz2 (138938073): (RefSeq) frizzled-2 isoform X1 [K02375]
- 138931763: frizzled-4-like isoform X1 [K02842]
- Arr (138945271): (RefSeq) low-density lipoprotein receptor-related protein 6 [K03068]
- Dsh (138941442): (RefSeq) segment polarity protein dishevelled homolog DVL-3 isoform X1 [K02353]
- 138942847: glycogen synthase kinase-3 beta isoform X1 [K03083; EC 2.7.11.26]
- Ikkbeta (138932356): (RefSeq) inhibitor of nuclear factor kappa-B kinase subunit beta [K07209; EC 2.7.11.10]
- Drk (138940857): (RefSeq) growth factor receptor-bound protein 2 isoform X1 [K04364]
- Sos (138933874): (RefSeq) protein son of sevenless isoform X1 [K03099]
- Ras85d (138935351): (RefSeq) ras-like protein 1 [K07827]
- Raf (138935566): (RefSeq) raf homolog serine/threonine-protein kinase Raf [K04365; EC 2.7.11.1]
- Dsor1 (138933352): (RefSeq) dual specificity mitogen-activated protein kinase kinase dSOR1 [K04368; EC 2.7.12.2]
- Rl (138935973): (RefSeq) mitogen-activated protein kinase 1 [K04371; EC 2.7.11.24]
- 138932146: ribosomal protein S6 kinase 2 beta [K04373; EC 2.7.11.1]
- Chico (138932915): (RefSeq) insulin receptor substrate 1 isoform X1 [K16172]
- Pi3k21b (138940004): (RefSeq) uncharacterized protein Pi3k21b [K02649]
- Pi3k92e (138933871): (RefSeq) phosphatidylinositol 4,5-bisphosphate 3-kinase catalytic subunit delta isoform [K00922; EC 2.7.1.153]
- Pten (138944674): (RefSeq) phosphatase and tensin-like isoform X1 [K01110; EC 3.1.3.16, 3.1.3.48, 3.1.3.67]
- Pdk1 (138939475): (RefSeq) LOW QUALITY PROTEIN: 3-phosphoinositide-dependent protein kinase 1 [K06276; EC 2.7.11.1]
- Akt (138936812): (RefSeq) RAC-beta serine/threonine-protein kinase B [K04456; EC 2.7.11.1]
- Sin1 (138940616): (RefSeq) stress-activated map kinase-interacting protein 1 isoform X1 [K20410]
- Rictor (138944435): (RefSeq) rapamycin-insensitive companion of mTOR [K08267]
- Rho1 (138940393): (RefSeq) ras-like GTP-binding protein Rho1 isoform X1 [K04513]
- Pkc53e (138934650): (RefSeq) protein kinase C isoform X1 [K02677; EC 2.7.11.13]
- 138938019
